AGORA2 Eggerthellaceae bacterium AT8: Valine, leucine, and isoleucine metabolism
Organism: Eggerthellaceae bacterium AT8
17 reactions and 11 genes.

reaction | equation | compartment | EC | gene rule | PMID
23DHMPO: (R)-2,3-Dihydroxy-3-methylpentanoate:NADP+ oxidoreductase | (R)-2,3-Dihydroxy-3-methylpentanoate + NADP+ <-> (R)-3-Hydroxy-3-methyl-2-oxopentanoate + H+ + NADPH | cytosol | 1.1.1.86 | BN3270_RS07515 | -
DHAD1: dihydroxy-acid dehydratase (2,3-dihydroxy-3-methylbutanoate) | (R)-2,3-Dihydroxy-3-methylbutanoate -> 3-methyl-2-oxobutanoate + H2O | cytosol | 4.2.1.9 | BN3270_RS07530 | -
3MOBS: 3-methyl-2-oxobutanoate synthase | 3-Carboxy-3-hydroxy-4-methylpentanoate + CoA + H+ <-> 3-methyl-2-oxobutanoate + Acetyl-CoA + H2O | cytosol | 2.3.3.13, 4.1.3.12 | BN3270_RS02705 or BN3270_RS02725 | -
VALTA: Valine Transaminase | 2-Oxoglutarate + L-valine <-> 3-methyl-2-oxobutanoate + L-glutamate | cytosol | 2.6.1.42, 2.6.1.6 | BN3270_RS03195 | -
ILETA: Isoleucine Transaminase | 2-Oxoglutarate + L-isoleucine <-> 3-methyl-2-oxopentanoate + L-glutamate | cytosol | 2.6.1.42 | BN3270_RS03195 | -
LEUTA: Leucine Transaminase | 2-Oxoglutarate + L-leucine <-> 4-methyl-2-oxopentanoate + L-glutamate | cytosol | 2.6.1.42, 2.6.1.6, 2.6.1.67 | BN3270_RS03195 | -
DHAD2: Dihydroxy-acid dehydratase (2,3-dihydroxy-3-methylpentanoate) | (R)-2,3-Dihydroxy-3-methylpentanoate -> 3-methyl-2-oxopentanoate + H2O | cytosol | 4.2.1.9 | BN3270_RS07530 | -
HIBD: 3 hydroxyisobutyrate dehydrogenase | 3-hydroxy-2-methylpropanoate + NAD+ -> 2-methyl-3-oxopropanoate + H+ + NADH | cytosol | 1.1.1.31 | BN3270_RS04760 | -
IPMD2: (2R,3S)-3-methylmalate:NAD+ oxidoreductase | D-erythro-3-Methylmalate + NAD+ -> 2-Oxobutanoate + CO2 + NADH | cytosol | - | BN3270_RS02700 | -
ACHBPL: (S)-2-Aceto-2-hydroxybutanoate pyruvate-lyase (carboxylating) | 2-Oxobutanoate + Hydroxy ethyl Thiamin diphosphate <-> (S)-2-Aceto-2-hydroxybutanoate + Thiamine diphosphate | cytosol | 2.2.1.6 | BN3270_RS07520 and BN3270_RS07525 | -
ACLS_a: pyruvatethiamin diphosphate acetaldehydetransferase | H+ + Pyruvate + Thiamine diphosphate -> CO2 + Hydroxy ethyl Thiamin diphosphate | cytosol | 2.2.1.6 | BN3270_RS07520 and BN3270_RS07525 | -
IPMDr: 3-isopropylmalate dehydrogenase (EC 1.1.1.85) | 3-Carboxy-2-hydroxy-4-methylpentanoate + NAD+ <-> 3-Carboxy-4-methyl-2-oxopentanoate + H+ + NADH | cytosol | 1.1.1.85 | BN3270_RS02700 | -
OMCDC: 2-Oxo-4-methyl-3-carboxypentanoate decarboxylation | 3-Carboxy-4-methyl-2-oxopentanoate + H+ -> 4-methyl-2-oxopentanoate + CO2 | cytosol | 1.1.1.85 | - | -
IPPMIa: 3-isopropylmalate dehydratase | 3-Carboxy-2-hydroxy-4-methylpentanoate <-> 2-Isopropylmaleate + H2O | cytosol | 4.2.1.33 | BN3270_RS02710 or (BN3270_RS02710 and BN3270_RS02715) or BN3270_RS02715 | -
IPPMIb: 2-isopropylmalate hydratase | 2-Isopropylmaleate + H2O <-> 3-Carboxy-3-hydroxy-4-methylpentanoate | cytosol | 4.2.1.33 | BN3270_RS02710 or (BN3270_RS02710 and BN3270_RS02715) or BN3270_RS02715 | -
KARA1: ketol-acid reductoisomerase (2,3-dihydroxy-3-methylbutanoate) | (R)-2,3-Dihydroxy-3-methylbutanoate + NADP+ <-> (S)-2-Acetolactate + H+ + NADPH | cytosol | 1.1.1.86 | BN3270_RS07515 | -
KARA3: ketol-acid reductoisomerase (2,3-dihydroxy-3-methylbutanoate) | (R)-2,3-Dihydroxy-3-methylbutanoate + NADP+ <-> 2-Oxo-3-hydroxyisovalerate + H+ + NADPH | cytosol | 1.1.1.86 | BN3270_RS07515 | -

Genes: BN3270_RS07515, BN3270_RS02705, BN3270_RS02725, BN3270_RS07520, BN3270_RS07525, BN3270_RS07530, BN3270_RS04760, BN3270_RS03195, BN3270_RS02700, BN3270_RS02710, BN3270_RS02715